Organism: Flavobacterium cupreum. Proteins placed by automatic annotation (unreviewed entries).

Member: D-alanine--D-alanine ligase (EC 6.3.2.4). Genes: ddl (D0817_04815, A0A434ACC2)
  2 D-alanine + ATP = D-alanyl-D-alanine + ADP + phosphate + H(+) [RHEA:11224]
Member: UDP-N-acetylmuramate dehydrogenase (EC 1.3.1.98). Genes: murB (D0817_10800, A0A434A7H7)
  UDP-N-acetyl-alpha-D-muramate + NADP(+) = UDP-N-acetyl-3-O-(1-carboxyvinyl)-alpha-D-glucosamine + NADPH + H(+) [RHEA:12248]
Member: glutamate racemase (EC 5.1.1.3). Genes: murI (D0817_06935, A0A434A908)
  L-glutamate = D-glutamate [RHEA:12813]
Member: UDP-N-acetylmuramoyl-L-alanine--D-glutamate ligase (EC 6.3.2.9). Genes: murD (D0817_16230, A0A434A4X7)
  UDP-N-acetyl-alpha-D-muramoyl-L-alanine + D-glutamate + ATP = UDP-N-acetyl-alpha-D-muramoyl-L-alanyl-D-glutamate + ADP + phosphate + H(+) [RHEA:16429]
Member: UDP-N-acetylglucosamine 1-carboxyvinyltransferase (EC 2.5.1.7). Genes: murA (D0817_18780, A0A434A3M6)
  phosphoenolpyruvate + UDP-N-acetyl-alpha-D-glucosamine = UDP-N-acetyl-3-O-(1-carboxyvinyl)-alpha-D-glucosamine + phosphate [RHEA:18681]
Member: UDP-N-acetylmuramate--L-alanine ligase (EC 6.3.2.8). Genes: murC (D0817_16250, A0A434A4Q3)
  UDP-N-acetyl-alpha-D-muramate + L-alanine + ATP = UDP-N-acetyl-alpha-D-muramoyl-L-alanine + ADP + phosphate + H(+) [RHEA:23372]
Member: UDP-N-acetylmuramoyl-L-alanyl-D-glutamate--2,6-diaminopimelate ligase (EC 6.3.2.13). Genes: murE (D0817_16220, A0A434A4Q4)
  UDP-N-acetyl-alpha-D-muramoyl-L-alanyl-D-glutamate + meso-2,6-diaminopimelate + ATP = UDP-N-acetyl-alpha-D-muramoyl-L-alanyl-gamma-D-glutamyl-meso-2,6-diaminopimelate + ADP + phosphate + H(+) [RHEA:23676]
Member: peptidoglycan glycosyltransferase (EC 2.4.99.28). Genes: mtgA (D0817_14825, A0A434A6F6)
  [GlcNAc-(1->4)-Mur2Ac(oyl-L-Ala-gamma-D-Glu-L-Lys-D-Ala-D-Ala)](n)-di-trans,octa-cis-undecaprenyl diphosphate + beta-D-GlcNAc-(1->4)-Mur2Ac(oyl-L-Ala-gamma-D-Glu-L-Lys-D-Ala-D-Ala)-di-trans,octa-cis-undecaprenyl diphosphate = [GlcNAc-(1->4)-Mur2Ac(oyl-L-Ala-gamma-D-Glu-L-Lys-D-Ala-D-Ala)](n+1)-di-trans,octa-cis-undecaprenyl diphosphate + di-trans,octa-cis-undecaprenyl diphosphate + H(+) [RHEA:23708]
Member: UDP-N-acetylmuramoyl-tripeptide--D-alanyl-D-alanine ligase (EC 6.3.2.10). Genes: murF (D0817_07640, A0A434A9J4)
  D-alanyl-D-alanine + UDP-N-acetyl-alpha-D-muramoyl-L-alanyl-gamma-D-glutamyl-meso-2,6-diaminopimelate + ATP = UDP-N-acetyl-alpha-D-muramoyl-L-alanyl-gamma-D-glutamyl-meso-2,6-diaminopimeloyl-D-alanyl-D-alanine + ADP + phosphate + H(+) [RHEA:28374]
Member: phospho-N-acetylmuramoyl-pentapeptide-transferase (EC 2.7.8.13). Genes: mraY (D0817_16225, A0A434A501)
  UDP-N-acetyl-alpha-D-muramoyl-L-alanyl-gamma-D-glutamyl-meso-2,6-diaminopimeloyl-D-alanyl-D-alanine + di-trans,octa-cis-undecaprenyl phosphate = di-trans,octa-cis-undecaprenyl diphospho-N-acetyl-alpha-D-muramoyl-L-alanyl-D-glutamyl-meso-2,6-diaminopimeloyl-D-alanyl-D-alanine + UMP [RHEA:28386]
Member: undecaprenyldiphospho-muramoylpentapeptide beta-N-acetylglucosaminyltransferase (EC 2.4.1.227). Genes: murG (D0817_16245, A0A434A4Q8)
  di-trans,octa-cis-undecaprenyl diphospho-N-acetyl-alpha-D-muramoyl-L-alanyl-D-glutamyl-meso-2,6-diaminopimeloyl-D-alanyl-D-alanine + UDP-N-acetyl-alpha-D-glucosamine = di-trans,octa-cis-undecaprenyl diphospho-[N-acetyl-alpha-D-glucosaminyl-(1->4)]-N-acetyl-alpha-D-muramoyl-L-alanyl-D-glutamyl-meso-2,6-diaminopimeloyl-D-alanyl-D-alanine + UDP + H(+) [RHEA:31227]
Other members. Genes: D0817_23205 (A0A434A113), D0817_18070 (A0A434A478), D0817_16050 (A0A434A4U9), D0817_02960 (A0A434AB60), D0817_03475 (A0A434ABJ7)

Pathway: peptidoglycan biosynthesis (cell wall biogenesis) in Flavobacterium cupreum.
